Butanoate metabolism in Methylobacterium aquaticum MA 22A
Subsystem of EMBL GEMs Methylobacterium aquaticum MA 22A, a genome-scale metabolic model of Methylobacterium aquaticum MA 22A. It holds 3 reactions and 3 genes.
The model file names no subsystems; reactions are grouped by the subsystem or pathway that their identifiers have in BiGG, VMH, KEGG or MetaCyc, so a group may be only a fragment of its pathway.

reaction | equation | compartment | EC | gene rule | PMID
ACTD: Acetoin dehydrogenase | NAD+ + R Acetoin → H+ + NADH + Diacetyl | cytosol | 1.1.1.303 | WP_060850799.1 | -
ACTDa: Acetoin dehydrogenase | NADP+ + R Acetoin → H+ + NADPH + Diacetyl | cytosol | - | WP_060850799.1 | -
HCO3E: HCO3 equilibration reaction | CO2 + H2O ⇌ H+ + Bicarbonate | cytosol | 4.2.1.1 | WP_060845347.1 or WP_082742817.1 (can also be spontaneous) | -

Genes: WP_060850799.1, WP_060845347.1, WP_082742817.1